A KEGG organism pathway
Organism: Capra hircus (goat) (Eukaryotes > Animals > Mammals > Artiodactyla)
Projected from a reference pathway through KEGG orthologs, so not all of it need apply to this organism.

Genes
* NEU1 (102177389): sialidase-1 [K01186; EC 3.2.1.18]
* MAN2C1 (102190996): alpha-mannosidase 2C1 isoform X1 [K01191; EC 3.2.1.24]
* MANBA (100750234): beta-mannosidase precursor [K01192; EC 3.2.1.25]
* GBA1 (102189810): glucosylceramidase [K01201; EC 3.2.1.45]
* FUCA2 (102179566): plasma alpha-L-fucosidase [K01206; EC 3.2.1.51]
* FUCA1 (102180711): tissue alpha-L-fucosidase [K01206; EC 3.2.1.51]
* ENGASE (102187164): cytosolic endo-beta-N-acetylglucosaminidase isoform X1 [K01227; EC 3.2.1.96]
* AGA (102190099): N(4)-(beta-N-acetylglucosaminyl)-L-asparaginase [K01444; EC 3.5.1.26]
* GLB1 (102178493): beta-galactosidase [K12309; EC 3.2.1.23]
* MAN2B1 (102183410): lysosomal alpha-mannosidase [K12311; EC 3.2.1.24]
* 102171400: epididymis-specific alpha-mannosidase-like [K12312; EC 3.2.1.24]
* 102173830: epididymis-specific alpha-mannosidase-like [K12312; EC 3.2.1.24]
* 102188844: epididymis-specific alpha-mannosidase-like [K12312; EC 3.2.1.24]
* 102189848: LOW QUALITY PROTEIN: epididymis-specific alpha-mannosidase [K12312; EC 3.2.1.24]
* NEU3 (102187969): sialidase-3 isoform X1 [K12357; EC 3.2.1.18]
* NEU2 (102188734): sialidase-2 [K12357; EC 3.2.1.18]
* NEU4 (108634534): sialidase-4 [K12357; EC 3.2.1.18]
* HEXA (102180045): beta-hexosaminidase subunit alpha [K12373; EC 3.2.1.52]
* HEXB (102181720): beta-hexosaminidase subunit beta [K12373; EC 3.2.1.52]
* 102181993: LOW QUALITY PROTEIN: beta-hexosaminidase subunit beta [K12373; EC 3.2.1.52]
* 108634972: LOW QUALITY PROTEIN: beta-hexosaminidase subunit beta-like [K12373; EC 3.2.1.52]
* HEXD (102175518): hexosaminidase D isoform X1 [K14459; EC 3.2.1.52]
* GBA2 (102179944): non-lysosomal glucosylceramidase [K17108; EC 3.2.1.45]

This pathway is Other glycan degradation - Capra hircus (goat).
KEGG pathway chx00511
Class: Metabolism > Glycan biosynthesis and metabolism
